AGORA2 Bifidobacterium breve ACS 071 V Sch8b: Fructose and mannose metabolism
Organism: Bifidobacterium breve ACS 071 V Sch8b
17 reactions and 25 genes.

- D-Fructose 1-phosphate <-> Dihydroxyacetone phosphate + D-Glyceraldehyde in the cytosol. D-Fructose 1-Phosphate D-Glyceraldehyde-3-Phosphate-Lyase (EC 4.1.2.13), encoded by HMPREF9228_RS00460.
- L-Fuculose 1-phosphate <-> Dihydroxyacetone phosphate + (S)-lactaldehyde in the cytosol. L-fuculose 1-phosphate aldolase (EC 4.1.2.17), no gene assigned.
- L-Rhamnulose 1-phosphate <-> Dihydroxyacetone phosphate + (S)-lactaldehyde in the cytosol. Rhamnulose-1-phosphate aldolase (EC 4.1.2.19), encoded by HMPREF9228_RS05205.
- ATP + D-Glyceraldehyde -> ADP + Glyceraldehyde 3-phosphate + H+ in the cytosol. Triokinase (EC 2.7.1.28), encoded by HMPREF9228_RS03120 or WP_014483613.1.
- beta-D-fructofuranose 2,6-bisphosphate(4-) + H2O -> D-Fructose 6-phosphate + phosphate in the cytosol. Fructose-2, 6-Bisphosphate 2-Phosphatase (EC 3.1.3.46), encoded by HMPREF9228_RS02505.
- ADP + D-Fructose 6-phosphate <-> AMP + D-Fructose 1,6-bisphosphate + H+ in the cytosol. ADP:D-fructose-6-phosphate 1-phosphotransferase, encoded by WP_014484116.1 or HMPREF9228_RS07115 or WP_014484109.1 or WP_014483660.1 or HMPREF9228_RS07025 or HMPREF9228_RS08600 or HMPREF9228_RS07065 or WP_014484104.1 or HMPREF9228_RS03415.
- D-Fructose 6-phosphate + phosphate -> Acetyl phosphate + D-Erythrose 4-phosphate + H2O in the cytosol. D-Fructose-6-phosphate D-erythrose-4-phosphate-lyase (EC 4.1.2.22), encoded by HMPREF9228_RS05205.
- D-Mannose 6-phosphate <-> D-Fructose 6-phosphate in the cytosol. Mannose-6-Phosphate Isomerase (EC 5.3.1.8), no gene assigned.
- L-fucose <-> L-fuculose in the cytosol. L-fucose isomerase (EC 5.3.1.25), no gene assigned.
- ATP + L-fuculose -> ADP + L-Fuculose 1-phosphate + H+ in the cytosol. L-fuculokinase (EC 2.7.1.51), no gene assigned.
- ATP + D-Mannose -> ADP + H+ + D-Mannose 6-phosphate in the cytosol. Hexokinase (D-Mannose:ATP) (EC 2.7.1.1, 2.7.1.7), no gene assigned.
- D-Mannose 1-phosphate <-> D-Mannose 6-phosphate in the cytosol. Phosphomannomutase (EC 5.4.2.8), encoded by HMPREF9228_RS05395.
- H2O + mannotriose (beta-1,4) <-> D-Galactose + Melibiose in the cytosol. Alpha-galactosidase (EC 3.2.1.22), encoded by HMPREF9228_RS01485 or WP_014483407.1 or HMPREF9228_RS09455 or WP_014484418.1 or WP_014483578.1.
- NAD+ + D-glucitol -> D-Fructose + H+ + NADH in the cytosol. D-Sorbitol Dehydrogenase (D-Fructose Producing) (EC 1.1.1.14, 1.1.1.15), encoded by HMPREF9228_RS08250.
- ATP + D-Fructose -> ADP + D-Fructose 6-phosphate + H+ in the cytosol. Hexokinase (D-Fructose:ATP) (EC 2.7.1.1, 2.7.1.4), no gene assigned.
- D-glucose <-> D-Fructose in the cytosol. xylose isomerase (EC 5.3.1.5), encoded by WP_003831714.1 or HMPREF9228_RS02030.
- H2O + NAD+ + Salicylaldehyde <-> 2 H+ + NADH + Salicylic acid, o-Hydroxybenzoic acid in the cytosol. salicylaldehyde:NAD+ oxidoreductase, encoded by HMPREF9228_RS00750 or WP_014483315.1.

Genes: WP_014484116.1, HMPREF9228_RS07115, WP_014484109.1, WP_014483660.1, HMPREF9228_RS07025, HMPREF9228_RS08600, HMPREF9228_RS07065, WP_014484104.1, HMPREF9228_RS03415, HMPREF9228_RS05205, HMPREF9228_RS00460, HMPREF9228_RS02505, HMPREF9228_RS01485, WP_014483407.1, HMPREF9228_RS09455, WP_014484418.1, WP_014483578.1, HMPREF9228_RS05395, HMPREF9228_RS08250, HMPREF9228_RS00750, WP_014483315.1, HMPREF9228_RS03120, WP_014483613.1, WP_003831714.1, HMPREF9228_RS02030